Organism: Tetracentron sinense. Proteins placed by automatic annotation (unreviewed entries).

Other members. Genes: HHK36_021155 (A0A834YRK0)

Pathway: biotin biosynthesis (cofactor biosynthesis) in Tetracentron sinense.
